Naphthalene degradation - Mycobacterium ulcerans
KEGG pathway mul00626
Organism: Mycobacterium ulcerans (Prokaryotes > Bacteria > Actinomycetota > Mycobacterium)
Projected from a reference pathway through KEGG orthologs, so not all of it need apply to this organism.
Class: Metabolism > Xenobiotics biodegradation and metabolism

## Reactions
* 1-Hydroxymethylnaphthalene => 1-Naphthaldehyde. 1-Hydroxymethylnaphthalene + NAD+ <=> 1-Naphthaldehyde + NADH + H+ (R06917, EC 1.1.1.1). Catalysed by S-(hydroxymethyl)glutathione dehydrogenase / alcohol dehydrogenase: adhB (MUL_0470); acetaldehyde dehydrogenase / alcohol dehydrogenase: MUL_3976; alcohol dehydrogenase, propanol-preferring: adhX (MUL_0495), adhA (MUL_3015).
* (2-Naphthyl)methanol => 2-Naphthaldehyde. (2-Naphthyl)methanol + NAD+ <=> 2-Naphthaldehyde + NADH + H+ (R06927, EC 1.1.1.1). Catalysed by S-(hydroxymethyl)glutathione dehydrogenase / alcohol dehydrogenase: adhB; acetaldehyde dehydrogenase / alcohol dehydrogenase: MUL_3976; alcohol dehydrogenase, propanol-preferring: adhX, adhA.

## Compounds on the reference map, across all species
Catechol; Succinyl-CoA; 2,5-Dihydroxybenzoate; Salicylate; Naphthalene; (2-Naphthyl)methanol; 2,3-Dihydroxytoluene; Naphthalene-1,2-diol; 1-Hydroxy-2-naphthoate; cis-1,2-Dihydronaphthalene-1,2-diol; Salicylaldehyde; trans-o-Hydroxybenzylidenepyruvate; 2-Hydroxychromene-2-carboxylate; 4-Methylcatechol; 1-Methylnaphthalene; cis-1,2-Dihydroxy-1,2-dihydro-8-methylnaphthalene; 1,2-Dihydroxy-8-methylnaphthalene; 2-Hydroxy-8-methylchromene-2-carboxylate; 2-Hydroxy-3-methylbenzalpyruvate; 3-Methylsalicylaldehyde; 3-Methylsalicylate; 1-Hydroxymethylnaphthalene; 1-Naphthaldehyde; 1-Naphthoic acid; cis-1,2-Dihydroxy-1,2-dihydro-8-carboxynaphthalene; 1,2-Dihydroxy-8-carboxynaphthalene; 2-Carboxy-2-hydroxy-8-carboxychromene; 2-Hydroxy-3-carboxybenzalpyruvate; 3-Formylsalicylic acid; 2-Hydroxyisophthalic acid; 2-Methylnaphthalene; 2-Naphthaldehyde; 4-Formylsalicylic acid; 2-Naphthoic acid; cis-1,2-Dihydroxy-1,2-dihydro-7-methylnaphthalene; 4-Methylsalicylate; cis-1,2-Dihydroxy-1,2-dihydro-7-hydroxymethylnaphthalene; 1,2-Dihydroxy-7-hydroxymethylnaphthalene; 2-Hydroxy-7-hydroxymethylchromene-2-carboxylate; 2-Hydroxy-4-hydroxymethylbenzalpyruvate; 4-Hydroxymethylsalicylaldehyde; 4-Hydroxymethylsalicylate; 4-Hydroxymethylcatechol; 5,6,7,8-Tetrahydro-2-naphthoic acid; cis-2-Carboxycyclohexyl-acetic acid; Decahydro-2-naphthoic acid; Tetralin; 2-Naphtylmethylsuccinic acid; Naphthyl-2-methyl-succinyl-CoA; Naphthyl-2-methylene-succinyl-CoA; Naphthyl-2-hydroxymethyl-succinyl CoA; Naphthyl-2-oxomethyl-succinyl-CoA; 2-Naphthoyl-CoA; 1,6-Naphthalenedisulfonic acid; 2,6-Naphthalenedisulfonic acid; 1,2-Dihydroxynaphthalene-6-sulfonate; (Z)-4-(2-Hydroxy-5-sulfonatophenyl)-2-oxo-3-butenoate; 5-Sulfosalicylate; 1-Naphthalenesulfonic acid; 2-Naphthalenesulfonic acid

## Related pathways
* Tyrosine metabolism; Benzoate degradation; Xylene degradation
